CDP-diacylglycerol biosynthesis in Brevundimonas halotolerans

Class: Phospholipid metabolism. Proteins placed by automatic annotation (unreviewed entries).

Sub-pathway: CDP-diacylglycerol from sn-glycerol 3-phosphate
Step 3 of 3: phosphatidate cytidylyltransferase (EC 2.7.7.41). Genes: FHS65_000475 (A0A7W9A1M5), FHS65_000803 (A0A7W9A273)
  a 1,2-diacyl-sn-glycero-3-phosphate + CTP + H(+) = a CDP-1,2-diacyl-sn-glycerol + diphosphate [RHEA:16229]
